MapMan bin: Cell division > DNA replication > telomere replication > telomere integrity maintenance complex
Species: Manihot esculenta
Database: MapMan bin assignment (MapMan store resource 540)
Identifier: 13.1.5.2
Parent bin: Cell division > DNA replication > telomere replication
Child terms with annotated genes: Cell division > DNA replication > telomere replication > telomere integrity maintenance complex > component STN1 (1); Cell division > DNA replication > telomere replication > telomere integrity maintenance complex > component TEN1 (1); Cell division > DNA replication > telomere replication > telomere integrity maintenance complex > component CTC1 (1)

Cell division > DNA replication > telomere replication > telomere integrity maintenance complex > component STN1 (1):
LOC110611612

Cell division > DNA replication > telomere replication > telomere integrity maintenance complex > component TEN1 (1):
- LOC110620671 (CST complex subunit TEN1)

Cell division > DNA replication > telomere replication > telomere integrity maintenance complex > component CTC1 (1):
LOC110615811
